Pathway: Starch and sucrose metabolism - Anopheles albimanus
KEGG pathway aali00500
Organism: Anopheles albimanus (Eukaryotes > Animals > Insects > Diptera)
Projected from a reference pathway through KEGG orthologs, so not all of it need apply to this organism.
Class: Metabolism > Carbohydrate metabolism

Glycogen degradation, glycogen => glucose-6P (module M00855, complete in this genome):
1) Starch => D-Glucose 1-phosphate. Starch + Orthophosphate <=> Amylose + D-Glucose 1-phosphate (R02111, EC 2.4.1.1). Catalysed by glycogen phosphorylase: 118459755; glycogen debranching enzyme: 118457418.
2) D-Glucose 1-phosphate <=> D-Glucose 6-phosphate (R08639, EC 5.4.2.2). Catalysed by phosphoglucomutase: Pgm1 (118467080), Pgm2a (118458368).

Glycogen biosynthesis, glucose-1P => glycogen/starch (module M00854, partly present):
1) D-Glucose 1-phosphate => UDP-glucose. UTP + D-Glucose 1-phosphate <=> Diphosphate + UDP-glucose (R00289, EC 2.7.7.9). Catalysed by UTP--glucose-1-phosphate uridylyltransferase: UGP (118458914).
2) UDP-glucose => Amylose. UDP-glucose + Amylose <=> UDP + Amylose (R00292, EC 2.4.1.11). Catalysed by glycogen synthase: GlyS (118460221).
3) From the substrate of step 1: D-Glucose 1-phosphate => ADP-glucose. Reaction R00948. No gene is listed for this step.
4) ADP-glucose => Amylose. Reaction R02421. No gene is listed for this step.
5) Amylose <=> Starch (R02110, EC 2.4.1.18). Catalysed by 1,4-alpha-glucan branching enzyme: AGBE (118465163).

Further reactions:
* D-Glucose => D-Glucose 6-phosphate. ATP + D-Glucose <=> ADP + D-Glucose 6-phosphate (R00299, EC 2.7.1.1). Catalysed by hexokinase: Hex-A (118467672).
* D-Glucose 6-phosphate => D-Glucose. D-Glucose 6-phosphate + H2O <=> D-Glucose + Orthophosphate (R00303, EC 3.1.3.9). Catalysed by glucose-6-phosphatase: G6P (118467764).
* alpha,alpha-Trehalose => D-Glucose. alpha,alpha-Trehalose + H2O <=> 2 D-Glucose (R00010, EC 3.2.1.28). Catalysed by alpha,alpha-trehalase: 118467141.
* D-Glucose 6-phosphate <=> D-Fructose 6-phosphate (R00771, EC 5.3.1.9). Catalysed by glucose-6-phosphate isomerase: Pgi (118464431).
* UDP-glucose + D-Glucose 6-phosphate => alpha,alpha'-Trehalose 6-phosphate. UDP-glucose + alpha-D-Glucose 6-phosphate <=> UDP + alpha,alpha'-Trehalose 6-phosphate (R02737, EC 2.4.1.15). Catalysed by trehalose 6-phosphate synthase/phosphatase: Tps1 (118456503).
* alpha,alpha'-Trehalose 6-phosphate => alpha,alpha-Trehalose. alpha,alpha'-Trehalose 6-phosphate + H2O <=> alpha,alpha-Trehalose + Orthophosphate (R02778, EC 3.1.3.12). Catalysed by trehalose 6-phosphate phosphatase: 118456504; trehalose 6-phosphate synthase/phosphatase: Tps1.
* Starch <=> Dextrin + Maltose (R02112, EC 3.2.1.1). Catalysed by alpha-amylase: 118463760, 118464111, 118467641, 118460319, 118460320.
* Maltose => D-Glucose. Maltose + H2O <=> 2 D-Glucose (R00028, EC 3.2.1.20). Catalysed by alpha-glucosidase: 118465672, 118465673, 118457028, 118459416, 118459417, 118460965.
* Maltodextrin => Maltose. Maltodextrin + H2O <=> Maltose (R11262, EC 3.2.1.1). Catalysed by alpha-amylase: 118463760, 118464111, 118467641, 118460319, 118460320.
* Sucrose => D-Glucose + D-Fructose. Sucrose + H2O <=> D-Fructose + D-Glucose (R00801, EC 3.2.1.20). Catalysed by alpha-glucosidase: 118465672, 118465673, 118457028, 118459416, 118459417, 118460965.
* D-Fructose => D-Fructose 6-phosphate. ATP + D-Fructose <=> ADP + D-Fructose 6-phosphate (R00760, EC 2.7.1.1). Catalysed by hexokinase: Hex-A.

Modules complete in this genome:
* Glycogen degradation, glycogen => glucose-6P (M00855)
